Organism: Vandammella animalimorsus. Proteins placed by automatic annotation (unreviewed entries).

Sub-pathway: L-alanine and anthranilate from L-kynurenine
Step 1 of 1: kynureninase (EC 3.7.1.3). Genes: kynU (CK625_02875, A0A2A2AKV1)
  L-kynurenine + H2O = anthranilate + L-alanine + H(+) [RHEA:16813]
  3-hydroxy-L-kynurenine + H2O = 3-hydroxyanthranilate + L-alanine + H(+) [RHEA:25143]

Pathway: L-kynurenine degradation (amino-acid degradation) in Vandammella animalimorsus.
